Methane metabolism - Candidatus Planktophila vernalis
KEGG pathway pvn00680
Organism: Candidatus Planktophila vernalis (Prokaryotes > Bacteria > Actinomycetota > Planktophila)
The steps and any description are KEGG's general ones. This genome's genes are matched to them by orthology.
Class: Metabolism > Energy metabolism

Methane is metabolized principally by methanotrophs and methanogens in the global carbon cycle. Methanotrophs consume methane as the only source of carbon, while methanogens produce methane as a metabolic byproduct. Methylotrophs, which are microorganisms that can obtain energy for growth by oxidizing one-carbon compounds, such as methanol and methane, are situated between methanotrophs and methanogens. Methanogens can obtain energy for growth by converting a limited number of substrates to methane under anaerobic conditions. Three types of methanogenic pathways are known: CO2 to methane, methanol to methane, and acetate to methane. Methanogens use 2-mercaptoethanesulfonate (CoM; coenzyme M) as the terminal methyl carrier in methanogenesis and have four enzymes for CoM biosynthesis. Coenzyme B-Coenzyme M heterodisulfide reductase (Hdr), requiring for the final reaction steps of methanogenic pathway, is divided into two types: cytoplasmic HdrABC in most methanogens and membrane-bound HdrED in Methanosarcina species. In methanotrophs and methyltrophs methane is oxidized to form formaldehyde, which is at the diverging point for further oxidation to CO2 for energy source and assimilation for biosynthesis. There are three pathways that convert formaldehyde to C2 or C3 compounds: serine pathway, ribulose monophosphate pathway, and xylulose monophosphate pathway. The first two pathways are found in prokaryotes and the third is found in yeast. As a special case of methylotrophs, various amines can be used as carbon sources in trimethylamine metabolism.

Formaldehyde assimilation, ribulose monophosphate pathway (module M00345, partly present):
(1) D-Ribulose 5-phosphate + Formaldehyde => D-arabino-Hex-3-ulose 6-phosphate. Reaction R05338. No gene is listed for this step.
(2) D-arabino-Hex-3-ulose 6-phosphate => D-Fructose 6-phosphate. Reaction R05339. No gene is listed for this step.
(3) D-Fructose 6-phosphate => D-Fructose 1,6-bisphosphate. ATP + D-Fructose 6-phosphate <=> ADP + D-Fructose 1,6-bisphosphate (R00756, EC 2.7.1.11). Catalysed by ATP-dependent phosphofructokinase / diphosphate-dependent phosphofructokinase: A7sIIA15_04425.
(4) D-Fructose 1,6-bisphosphate <=> D-Glyceraldehyde 3-phosphate. D-Fructose 1,6-bisphosphate <=> Glycerone phosphate + D-Glyceraldehyde 3-phosphate (R01068, EC 4.1.2.13). Catalysed by fructose-bisphosphate aldolase, class II: A7sIIA15_00325.

Further reactions:
Glycine => L-Serine. 5,10-Methylenetetrahydrofolate + Glycine + H2O <=> Tetrahydrofolate + L-Serine (R00945, EC 2.1.2.1). Catalysed by glycine hydroxymethyltransferase: A7sIIA15_01610.
2-Phospho-D-glycerate <=> Phosphoenolpyruvate. 2-Phospho-D-glycerate <=> Phosphoenolpyruvate + H2O (R00658, EC 4.2.1.11). Catalysed by enolase 1/2/3: A7sIIA15_06085.
Phosphoenolpyruvate => Oxaloacetate. Orthophosphate + Oxaloacetate <=> H2O + Phosphoenolpyruvate + CO2 (R00345, EC 4.1.1.31). Catalysed by phosphoenolpyruvate carboxylase: A7sIIA15_06105.
Oxaloacetate => (S)-Malate. (S)-Malate + NAD+ <=> Oxaloacetate + NADH + H+ (R00342, EC 1.1.1.37). Catalysed by malate dehydrogenase: A7sIIA15_05820.
Acetate <=> Acetyl-CoA. ATP + Acetate + CoA <=> AMP + Diphosphate + Acetyl-CoA (R00235, EC 6.2.1.1). Catalysed by acetyl-CoA synthetase: A7sIIA15_00320.
(2R)-3-Sulfolactate => 3-Sulfopyruvate. (2R)-3-Sulfolactate + NAD+ <=> 3-Sulfopyruvate + NADH + H+ (R07136, EC 1.1.1.37). Catalysed by malate dehydrogenase: A7sIIA15_05820.
Trimethylamine => 2-(Methylthio)ethanesulfonate. Trimethylamine + Coenzyme M <=> 2-(Methylthio)ethanesulfonate + Dimethylamine (R09124, EC 2.1.1.250). Catalysed by trimethylamine---corrinoid protein Co-methyltransferase: A7sIIA15_04910.
D-Fructose 1,6-bisphosphate => D-Fructose 6-phosphate. D-Fructose 1,6-bisphosphate + H2O <=> D-Fructose 6-phosphate + Orthophosphate (R00762, EC 3.1.3.11). Catalysed by fructose-1,6-bisphosphatase II: A7sIIA15_01670.
L-Serine => 5,10-Methylenetetrahydromethanopterin. L-Serine + 5,6,7,8-Tetrahydromethanopterin <=> 5,10-Methylenetetrahydromethanopterin + Glycine + H2O (R09099, EC 2.1.2.1). Catalysed by glycine hydroxymethyltransferase: A7sIIA15_01610.
2-Phospho-D-glycerate <=> 3-Phospho-D-glycerate (R01518, EC 5.4.2.11). Catalysed by 2,3-bisphosphoglycerate-dependent phosphoglycerate mutase: A7sIIA15_06395.
Formate => CO2. Formate + NAD+ <=> H+ + CO2 + NADH (R00519, EC 1.17.1.9). Catalysed by formate dehydrogenase major subunit: A7sIIA15_04950; formate dehydrogenase iron-sulfur subunit: A7sIIA15_04955; formate dehydrogenase subunit gamma: A7sIIA15_04960.
S-(Hydroxymethyl)glutathione => S-Formylglutathione. S-(Hydroxymethyl)glutathione + NAD+ <=> S-Formylglutathione + NADH + H+ (R06983, EC 1.1.1.284). Catalysed by S-(hydroxymethyl)glutathione dehydrogenase / alcohol dehydrogenase: A7sIIA15_01915.
